A KEGG organism pathway
Organism: Bacillus cabrialesii (Prokaryotes > Bacteria > Bacilli > Bacillus)
Derived from the reference map by orthology, which does not show that the pathway is active here.

Reactions
- Malonyl-CoA + Acyl-carrier protein => Malonyl-[acyl-carrier protein]. Malonyl-CoA + Acyl-carrier protein <=> CoA + Malonyl-[acyl-carrier protein] (R01626, EC 2.3.1.39). Catalysed by [acyl-carrier-protein] S-malonyltransferase: fabD (EFK13_08775).
- Apo-[acyl-carrier protein] => Acyl-carrier protein. CoA + Apo-[acyl-carrier protein] <=> Adenosine 3',5'-bisphosphate + Acyl-carrier protein (R01625, EC 2.7.8.7). Catalysed by holo-[acyl-carrier protein] synthase: acpS (EFK13_02780).

Other genes on the map
- acpP (EFK13_08785): acyl carrier protein [K02078]

This pathway is Mycolic acid biosynthesis - Bacillus cabrialesii.
KEGG pathway bcab00074
Class: Metabolism > Lipid metabolism
